A KEGG organism pathway
Organism: Burkholderia territorii (Prokaryotes > Bacteria > Betaproteobacteria > Burkholderia)
The steps and any description are KEGG's general ones. This genome's genes are matched to them by orthology.

Reaction sequence 1:
Step 1: 5-Phospho-alpha-D-ribose 1-diphosphate <=> 1-(5-Phospho-D-ribosyl)-ATP. 1-(5-Phospho-D-ribosyl)-ATP + Diphosphate <=> ATP + 5-Phospho-alpha-D-ribose 1-diphosphate (R01071, EC 2.4.2.17). Catalysed by ATP phosphoribosyltransferase: hisG (WS51_12545); ATP phosphoribosyltransferase regulatory subunit: hisZ (WS51_19410).
Step 2: 1-(5-Phospho-D-ribosyl)-ATP => Phosphoribosyl-AMP. 1-(5-Phospho-D-ribosyl)-ATP + H2O <=> Phosphoribosyl-AMP + Diphosphate (R04035, EC 3.6.1.31). Catalysed by phosphoribosyl-ATP pyrophosphohydrolase: WS51_12590.
Step 3: Phosphoribosyl-AMP => 5-(5-Phospho-D-ribosylaminoformimino)-1-(5-phosphoribosyl)-imidazole-4-carboxamide. Phosphoribosyl-AMP + H2O <=> 5-(5-Phospho-D-ribosylaminoformimino)-1-(5-phosphoribosyl)-imidazole-4-carboxamide (R04037, EC 3.5.4.19). Catalysed by phosphoribosyl-AMP cyclohydrolase: WS51_12585.
Step 4: 5-(5-Phospho-D-ribosylaminoformimino)-1-(5-phosphoribosyl)-imidazole-4-carboxamide <=> N-(5'-Phospho-D-1'-ribulosylformimino)-5-amino-1-(5''-phospho-D-ribosyl)-4-imidazolecarboxamide (R04640, EC 5.3.1.16). Catalysed by phosphoribosylformimino-5-aminoimidazole carboxamide ribotide isomerase: WS51_12575.
Step 5: N-(5'-Phospho-D-1'-ribulosylformimino)-5-amino-1-(5''-phospho-D-ribosyl)-4-imidazolecarboxamide => D-erythro-1-(Imidazol-4-yl)glycerol 3-phosphate. N-(5'-Phospho-D-1'-ribulosylformimino)-5-amino-1-(5''-phospho-D-ribosyl)-4-imidazolecarboxamide + L-Glutamine <=> D-erythro-1-(Imidazol-4-yl)glycerol 3-phosphate + 1-(5'-Phosphoribosyl)-5-amino-4-imidazolecarboxamide + L-Glutamate (R04558, EC 4.3.2.10). Catalysed by imidazole glycerol-phosphate synthase subunit HisF: WS51_12580; imidazole glycerol-phosphate synthase subunit HisH: hisH (WS51_12570).
Step 6: D-erythro-1-(Imidazol-4-yl)glycerol 3-phosphate => 3-(Imidazol-4-yl)-2-oxopropyl phosphate. D-erythro-1-(Imidazol-4-yl)glycerol 3-phosphate <=> 3-(Imidazol-4-yl)-2-oxopropyl phosphate + H2O (R03457, EC 4.2.1.19). Catalysed by imidazoleglycerol-phosphate dehydratase: WS51_12560.
Step 7: 3-(Imidazol-4-yl)-2-oxopropyl phosphate <=> L-Histidinol phosphate. L-Histidinol phosphate + 2-Oxoglutarate <=> 3-(Imidazol-4-yl)-2-oxopropyl phosphate + L-Glutamate (R03243, EC 2.6.1.9). Catalysed by histidinol-phosphate aminotransferase: WS51_12555, WS51_24385.
Step 8: L-Histidinol phosphate => L-Histidinol. L-Histidinol phosphate + H2O <=> L-Histidinol + Orthophosphate (R03013, EC 3.1.3.15). Catalysed by histidinol-phosphatase: WS51_14085.
Step 9: L-Histidinol => L-Histidinal. L-Histidinol + NAD+ <=> L-Histidinal + NADH + H+ (R03012, EC 1.1.1.23). Catalysed by histidinol dehydrogenase: WS51_12550.
Step 10: L-Histidinal => L-Histidine. L-Histidinal + H2O + NAD+ <=> L-Histidine + NADH + H+ (R01163, EC 1.1.1.23). Catalysed by histidinol dehydrogenase: WS51_12550.

Reaction sequence 2:
Step 1: L-Histidine => Urocanate. L-Histidine <=> Urocanate + Ammonia (R01168, EC 4.3.1.3). Catalysed by histidine ammonia-lyase: WS51_04275, WS51_21230, WS51_26405.
Step 2: Urocanate => 4-Imidazolone-5-propanoate. 4-Imidazolone-5-propanoate <=> Urocanate + H2O (R02914, EC 4.2.1.49). Catalysed by urocanate hydratase: WS51_21220.
Step 3: 4-Imidazolone-5-propanoate => N-Formimino-L-glutamate. 4-Imidazolone-5-propanoate + H2O <=> N-Formimino-L-glutamate (R02288, EC 3.5.2.7). Catalysed by imidazolonepropionase: WS51_21210.
Step 4: N-Formimino-L-glutamate => N-Formyl-L-glutamate. N-Formimino-L-glutamate + H2O <=> N-Formyl-L-glutamate + Ammonia (R02286, EC 3.5.3.13). Catalysed by formimidoylglutamate deiminase: WS51_21205.
Step 5: N-Formyl-L-glutamate => L-Glutamate. N-Formyl-L-glutamate + H2O <=> Formate + L-Glutamate (R00525, EC 3.5.1.68). Catalysed by N-formylglutamate deformylase: WS51_21200.

Further reactions:
  L-Glutamate + L-Cysteine => gamma-L-Glutamyl-L-cysteine. ATP + L-Glutamate + L-Cysteine <=> ADP + Orthophosphate + gamma-L-Glutamyl-L-cysteine (R00894, EC 6.3.2.2). Catalysed by glutamate---cysteine ligase: WS51_24675, WS51_26175.
  L-Histidine => Hercynine. L-Histidine + 3 S-Adenosyl-L-methionine + H+ <=> Hercynine + 3 S-Adenosyl-L-homocysteine (R01169, EC 2.1.1.44). Catalysed by L-histidine Nalpha-methyltransferase: WS51_10965.
  Imidazole-4-acetaldehyde => Imidazole-4-acetate. Imidazole-4-acetaldehyde + NAD+ + H2O <=> Imidazole-4-acetate + NADH + H+ (R04065, EC 1.2.1.3). Catalysed by aldehyde dehydrogenase (NAD+): WS51_01145, WS51_19250, WS51_22345, WS51_28700.

This pathway is Histidine metabolism - Burkholderia territorii.
KEGG pathway btei00340
Class: Metabolism > Amino acid metabolism

Modules complete in this genome:
  Histidine biosynthesis, PRPP => histidine (M00026)
  Histidine degradation, histidine => N-formiminoglutamate => glutamate (M00045)
